Cell cycle organisation > DNA replication > preinitiation > MCM replicative DNA helicase complex > component MCM2
Panicum hallii, MapMan bin assignment (PLAZA 5.0)

Identifier: 13.2.1.2.1
Parent bin: Cell cycle organisation > DNA replication > preinitiation > MCM replicative DNA helicase complex

Genes assigned to this bin (1):
- Pahal.8G148300
